RNA biosynthesis > organelle machinery > RNA polymerase activities > plastid-encoded RNA polymerase (PEP) complex > essential co-factor components > component PAP12/TAC7
Arabidopsis thaliana, MapMan bin assignment (MapMan store resource 532)

Identifier: 15.6.1.2.2.12
Parent bin: RNA biosynthesis > organelle machinery > RNA polymerase activities > plastid-encoded RNA polymerase (PEP) complex > essential co-factor components

Genes assigned to this bin (1):
- PTAC7 (plastid transcriptionally active7)
